Organism: Pseudolactococcus piscium. Proteins placed by automatic annotation (unreviewed entries).

Sub-pathway: N(2)-acetyl-L-ornithine from L-glutamate
Step 1 of 4: amino-acid N-acetyltransferase (EC 2.3.1.1); glutamate N-acetyltransferase (EC 2.3.1.35). Genes: argJ (RU86_GL002194, A0A2A5S0R1)
  L-glutamate + acetyl-CoA = N-acetyl-L-glutamate + CoA + H(+) [RHEA:24292]
  N(2)-acetyl-L-ornithine + L-glutamate = N-acetyl-L-glutamate + L-ornithine [RHEA:15349]
Step 2 of 4: acetylglutamate kinase (EC 2.7.2.8). Genes: argB (RU86_GL002192, A0A2A5S0V6)
  N-acetyl-L-glutamate + ATP = N-acetyl-L-glutamyl 5-phosphate + ADP [RHEA:14629]
Step 3 of 4: N-acetyl-gamma-glutamyl-phosphate reductase (EC 1.2.1.38). Genes: argC (RU86_GL002195, A0A2A5S0V2)
  N-acetyl-L-glutamate 5-semialdehyde + phosphate + NADP(+) = N-acetyl-L-glutamyl 5-phosphate + NADPH + H(+) [RHEA:21588]

Sub-pathway: carbamoyl phosphate from bicarbonate
Step 1 of 1: carbamoyl-phosphate synthase (glutamine-hydrolyzing) (EC 6.3.5.5). Genes: carA (RU86_GL001397, A0A2A5RUR6)
  hydrogencarbonate + L-glutamine + 2 ATP + H2O = carbamoyl phosphate + L-glutamate + 2 ADP + phosphate + 2 H(+) [RHEA:18633]
  L-glutamine + H2O = L-glutamate + NH4(+) [RHEA:15889]
Step 1 of 1: carbamoyl-phosphate synthase (glutamine-hydrolyzing) (EC 6.3.5.5); carbamoyl-phosphate synthase (ammonia) (EC 6.3.4.16). Genes: carB (RU86_GL001398, A0A2A5RUQ0)
  hydrogencarbonate + L-glutamine + 2 ATP + H2O = carbamoyl phosphate + L-glutamate + 2 ADP + phosphate + 2 H(+) [RHEA:18633]
  hydrogencarbonate + NH4(+) + 2 ATP = carbamoyl phosphate + 2 ADP + phosphate + 2 H(+) [RHEA:18029]

Sub-pathway: L-arginine from L-ornithine and carbamoyl phosphate
Step 2 of 3: argininosuccinate synthase (EC 6.3.4.5). Genes: argG (RU86_GL001227, A0A2A5RV99)
  L-citrulline + L-aspartate + ATP = 2-(N(omega)-L-arginino)succinate + AMP + diphosphate + H(+) [RHEA:10932]
Step 3 of 3: argininosuccinate lyase (EC 4.3.2.1). Genes: argH (RU86_GL001228, A0A2A5RV87)
  2-(N(omega)-L-arginino)succinate = fumarate + L-arginine [RHEA:24020]

Not placed at a step:
Other members. Genes: argR (RU86_GL001257, A0A2A5RVC8), argR (RU86_GL000602, A0A2A5RX71)

Pathway: L-arginine biosynthesis (amino-acid biosynthesis) in Pseudolactococcus piscium.
